10181 (GEMsforTrophicLevels): Transport reactions (part 8 of 19)
Organism: Heterocephalus glaber
4082 reactions and 628 genes.

- lysine [extracellular] + proline [cytosol] => lysine [cytosol] + proline [extracellular]. HMR_5917, encoded by Slc7a6 and Slc3a1 and ENSHGLG00000018693. PMID 14770309, 14770310.
- lysine [cytosol] + Na+ [extracellular] + valine [extracellular] => lysine [extracellular] + Na+ [cytosol] + valine [cytosol]. HMR_5887, encoded by Slc7a6. PMID 14770309, 14770310.
- lysine [extracellular] + valine [cytosol] => lysine [cytosol] + valine [extracellular]. HMR_5919, encoded by Slc7a6 and Slc3a1 and ENSHGLG00000018693. PMID 14770309, 14770310.
- lysine [cytosol] + Na+ [extracellular] + threonine [extracellular] => lysine [extracellular] + Na+ [cytosol] + threonine [cytosol]. HMR_5892, encoded by Slc7a6. PMID 14770309, 14770310.
- lysine [extracellular] + threonine [cytosol] => lysine [cytosol] + threonine [extracellular]. HMR_5920, encoded by Slc7a6 and Slc3a1 and ENSHGLG00000018693. PMID 14770309, 14770310.
- lysine [cytosol] + ornithine [mitochondria] + H+ [inner mitochondria] => H+ [mitochondria] + lysine [mitochondria] + ornithine [cytosol]. HMR_6302, encoded by ENSHGLG00000007678 or LOC101706049. PMID 14598172.
- lysine [mitochondria] + ornithine [cytosol] + H+ [inner mitochondria] => H+ [mitochondria] + lysine [cytosol] + ornithine [mitochondria]. HMR_6301, encoded by ENSHGLG00000007678 or LOC101706049. PMID 14598172.
- lysine [cytosol] => lysine [peroxisome]. HMR_8016, no gene assigned.
- lysine [cytosol] <=> lysine [nucleus]. HMR_8918, no gene assigned.
- H+ [cytosol] + ornithine [mitochondria] => H+ [mitochondria] + ornithine [cytosol]. HMR_5105, encoded by ENSHGLG00000007678 or LOC101706049. PMID 14598172, 8132483.
- Na+ [extracellular] + ornithine [cytosol] + tyrosine [extracellular] => Na+ [cytosol] + ornithine [extracellular] + tyrosine [cytosol]. HMR_5864, encoded by Slc7a6. PMID 14770309, 14770310.
- ornithine [extracellular] + tryptophan [cytosol] => ornithine [cytosol] + tryptophan [extracellular]. HMR_5944, encoded by Slc7a6 and Slc3a1 and ENSHGLG00000018693. PMID 14770309, 14770310.
- Na+ [extracellular] + ornithine [cytosol] + proline [extracellular] => Na+ [cytosol] + ornithine [extracellular] + proline [cytosol]. HMR_5879, encoded by Slc7a6. PMID 14770309, 14770310.
- ornithine [extracellular] + phenylalanine [cytosol] => ornithine [cytosol] + phenylalanine [extracellular]. HMR_5945, encoded by Slc7a6 and Slc3a1 and ENSHGLG00000018693. PMID 14770309, 14770310.
- Na+ [extracellular] + ornithine [cytosol] + valine [extracellular] => Na+ [cytosol] + ornithine [extracellular] + valine [cytosol]. HMR_5889, encoded by Slc7a6. PMID 14770309, 14770310.
- ornithine [extracellular] + tyrosine [cytosol] => ornithine [cytosol] + tyrosine [extracellular]. HMR_5946, encoded by Slc7a6 and Slc3a1 and ENSHGLG00000018693. PMID 14770309, 14770310.
- Na+ [extracellular] + ornithine [cytosol] + threonine [extracellular] => Na+ [cytosol] + ornithine [extracellular] + threonine [cytosol]. HMR_5894, encoded by Slc7a6. PMID 14770309, 14770310.
- ornithine [extracellular] + proline [cytosol] => ornithine [cytosol] + proline [extracellular]. HMR_5949, encoded by Slc7a6 and Slc3a1 and ENSHGLG00000018693. PMID 14770309, 14770310.
- proline [cytosol] + tryptophan [extracellular] <=> proline [extracellular] + tryptophan [cytosol]. HMR_5527, encoded by ENSHGLG00000006160 or Abca1 or Slc7a5. PMID 14770309, 14770310.
- proline [cytosol] + tyrosine [extracellular] <=> proline [extracellular] + tyrosine [cytosol]. HMR_5544, encoded by ENSHGLG00000006160 or Slc7a5. PMID 14770309, 14770310.
- proline [cytosol] + valine [extracellular] <=> proline [extracellular] + valine [cytosol]. HMR_5564, encoded by ENSHGLG00000006160 or Slc7a5. PMID 14770309, 14770310.
- proline [cytosol] + threonine [extracellular] <=> proline [extracellular] + threonine [cytosol]. HMR_5565, encoded by ENSHGLG00000006160 or Slc7a5. PMID 14770309, 14770310.
- Na+ [extracellular] + proline [extracellular] + serine [cytosol] => Na+ [cytosol] + proline [cytosol] + serine [extracellular]. HMR_5740, encoded by Slc7a6. PMID 14770309, 14770310.
- Na+ [extracellular] + proline [cytosol] + serine [extracellular] => Na+ [cytosol] + proline [extracellular] + serine [cytosol]. HMR_5641, encoded by ENSHGLG00000006160 or Slc7a6 or Slc7a5. PMID 14770309, 14770310.
- methionine [cytosol] + Na+ [extracellular] + proline [extracellular] => methionine [extracellular] + Na+ [cytosol] + proline [cytosol]. HMR_5741, encoded by Slc7a6. PMID 14770309, 14770310.
- methionine [extracellular] + Na+ [extracellular] + proline [cytosol] => methionine [cytosol] + Na+ [cytosol] + proline [extracellular]. HMR_5656, encoded by ENSHGLG00000006160 or Slc7a6 or Slc7a5. PMID 14770309, 14770310.
- methionine [cytosol] + Na+ [extracellular] + valine [extracellular] => methionine [extracellular] + Na+ [cytosol] + valine [cytosol]. HMR_5771, encoded by Slc7a6. PMID 14770309, 14770310.
- methionine [extracellular] + Na+ [extracellular] + valine [cytosol] => methionine [cytosol] + Na+ [cytosol] + valine [extracellular]. HMR_5658, encoded by ENSHGLG00000006160 or Slc7a6 or Slc7a5. PMID 14770309, 14770310.
- methionine [cytosol] + Na+ [extracellular] + threonine [extracellular] => methionine [extracellular] + Na+ [cytosol] + threonine [cytosol]. HMR_5786, encoded by Slc7a6. PMID 14770309, 14770310.
- methionine [extracellular] + Na+ [extracellular] + threonine [cytosol] => methionine [cytosol] + Na+ [cytosol] + threonine [extracellular]. HMR_5659, encoded by ENSHGLG00000006160 or Slc7a6 or Slc7a5. PMID 14770309, 14770310.
- methionine [cytosol] => methionine [mitochondria]. HMR_5112, no gene assigned. PMID 911815, 12930836, 16288981.
- threonine [extracellular] => threonine [cytosol]. HMR_5091, encoded by (Slc3a2 and Slc7a8) or Slc7a7 or Slc7a2 or Slc7a3 or ENSHGLG00000006160 or Slc43a2 or Slc7a5 or Slc7a10 or Slc36a1 or ENSHGLG00000017819 or Slc7a1. PMID 12930836, 16288981, 911815, 10049700, 10574970, 11389679, 11557028, 11564694, 12824232, 14574404.
- serine [cytosol] + threonine [extracellular] <=> serine [extracellular] + threonine [cytosol]. HMR_5509, encoded by ENSHGLG00000006160 or Slc7a5. PMID 14770309, 14770310.
- serine [extracellular] => serine [cytosol]. HMR_5079, encoded by (Slc3a2 and Slc7a8) or Slc7a7 or Slc7a2 or Slc7a3 or ENSHGLG00000006160 or Slc43a2 or Slc7a5 or Slc7a10 or Slc36a1 or ENSHGLG00000017819 or Slc7a1. PMID 12930836, 16288981, 911815, 10049700, 10574970, 11389679, 11557028, 11564694, 12824232, 14574404.
- serine [cytosol] + tryptophan [extracellular] <=> serine [extracellular] + tryptophan [cytosol]. HMR_5501, encoded by ENSHGLG00000006160 or Slc7a5. PMID 14770309, 14770310.
- serine [cytosol] + tyrosine [extracellular] <=> serine [extracellular] + tyrosine [cytosol]. HMR_5503, encoded by ENSHGLG00000006160 or Slc7a5. PMID 14770309, 14770310.
- serine [cytosol] + valine [extracellular] <=> serine [extracellular] + valine [cytosol]. HMR_5508, encoded by ENSHGLG00000006160 or Slc7a5. PMID 14770309, 14770310.
- Na+ [extracellular] + serine [extracellular] + tryptophan [cytosol] => Na+ [cytosol] + serine [cytosol] + tryptophan [extracellular]. HMR_5636, encoded by ENSHGLG00000006160 or Slc7a6 or Slc7a5. PMID 14770309, 14770310.
- Na+ [extracellular] + serine [cytosol] + tryptophan [extracellular] => Na+ [cytosol] + serine [extracellular] + tryptophan [cytosol]. HMR_5665, encoded by ENSHGLG00000006160 or Slc7a6 or Slc7a5. PMID 14770309, 14770310.
- Na+ [extracellular] + serine [extracellular] + tyrosine [cytosol] => Na+ [cytosol] + serine [cytosol] + tyrosine [extracellular]. HMR_5638, encoded by ENSHGLG00000006160 or Slc7a6 or Slc7a5. PMID 14770309, 14770310.
- Na+ [extracellular] + serine [cytosol] + tyrosine [extracellular] => Na+ [cytosol] + serine [extracellular] + tyrosine [cytosol]. HMR_5695, encoded by Slc7a6. PMID 14770309, 14770310.
- Na+ [extracellular] + serine [extracellular] + valine [cytosol] => Na+ [cytosol] + serine [cytosol] + valine [extracellular]. HMR_5643, encoded by ENSHGLG00000006160 or Slc7a6 or Slc7a5. PMID 14770309, 14770310.
- Na+ [extracellular] + serine [cytosol] + valine [extracellular] => Na+ [cytosol] + serine [extracellular] + valine [cytosol]. HMR_5770, encoded by Slc7a6. PMID 14770309, 14770310.
- Na+ [extracellular] + serine [extracellular] + threonine [cytosol] => Na+ [cytosol] + serine [cytosol] + threonine [extracellular]. HMR_5644, encoded by Slc1a4 or Slc7a6 or Slc1a5. PMID 14770309, 14770310.
- Na+ [extracellular] + serine [cytosol] + threonine [extracellular] => Na+ [cytosol] + serine [extracellular] + threonine [cytosol]. HMR_5785, encoded by Slc1a4 or Slc7a6 or Slc1a5. PMID 14770309, 14770310.
- H+ [extracellular] + serine [extracellular] => H+ [cytosol] + serine [cytosol]. HMR_6374, encoded by Slc36a4 or Slc36a2 or Slc36a1. PMID 12748860.
- cystine [extracellular] + serine [cytosol] => cystine [cytosol] + serine [extracellular]. HMR_8687, encoded by Slc7a6 and Slc3a1 and ENSHGLG00000018693.
- Na+ [extracellular] + serine [extracellular] => Na+ [cytosol] + serine [cytosol]. HMR_6375, encoded by Slc6a15 or Slc6a19 or ENSHGLG00000003895 or Slc38a4 or Slc38a2. PMID 12845534, 10823827, 11452978, 15632147.
- serine [cytosol] => serine [mitochondria]. HMR_5114, encoded by Sfxn3 or ENSHGLG00000012367 or Sfxn1. PMID 30442778.
- serine [cytosol] <=> serine [peroxisome]. HMR_4468, no gene assigned.
- H+ [cytosol] + Na+ [extracellular] + serine [extracellular] => H+ [extracellular] + Na+ [cytosol] + serine [cytosol]. HMR_6381, encoded by Slc38a5 or ENSHGLG00000003895 or Slc38a4 or Slc38a2. PMID 12845534.
- H+ [cytosol] + 2 Na+ [extracellular] + serine [extracellular] => H+ [extracellular] + 2 Na+ [cytosol] + serine [cytosol]. HMR_8735, encoded by Slc38a5.
- chloride [extracellular] + 2 Na+ [extracellular] + serine [extracellular] => chloride [cytosol] + 2 Na+ [cytosol] + serine [cytosol]. HMR_9600, encoded by Slc6a9.
- chloride [extracellular] + Na+ [extracellular] + serine [extracellular] => chloride [cytosol] + Na+ [cytosol] + serine [cytosol]. Serine Transport by B0At3, encoded by Cltrn and Slc6a18.
- threonine [cytosol] + tryptophan [extracellular] <=> threonine [extracellular] + tryptophan [cytosol]. HMR_5530, encoded by ENSHGLG00000006160 or Abca1 or Slc7a5. PMID 14770309, 14770310.
- Na+ [extracellular] + threonine [extracellular] => Na+ [cytosol] + threonine [cytosol]. HMR_5326, encoded by Slc6a15 or ENSHGLG00000003895 or Slc38a4 or Slc38a2. PMID 12845534, 10823827, 11452978, 15632147.
- threonine [cytosol] + tyrosine [extracellular] <=> threonine [extracellular] + tyrosine [cytosol]. HMR_5547, encoded by ENSHGLG00000005353 or ENSHGLG00000006160 or Slc7a5. PMID 14770309, 14770310.
- threonine [cytosol] + valine [extracellular] <=> threonine [extracellular] + valine [cytosol]. HMR_5572, encoded by ENSHGLG00000006160 or Slc7a5. PMID 14770309, 14770310.
- Na+ [extracellular] + threonine [extracellular] + tryptophan [cytosol] => Na+ [cytosol] + threonine [cytosol] + tryptophan [extracellular]. HMR_5787, encoded by Slc7a6. PMID 14770309, 14770310.
- Na+ [extracellular] + threonine [cytosol] + tryptophan [extracellular] => Na+ [cytosol] + threonine [extracellular] + tryptophan [cytosol]. HMR_5674, encoded by ENSHGLG00000006160 or Slc7a6 or Slc7a5. PMID 14770309, 14770310.
- Na+ [extracellular] + threonine [extracellular] + tyrosine [cytosol] => Na+ [cytosol] + threonine [cytosol] + tyrosine [extracellular]. HMR_5789, encoded by Slc7a6. PMID 14770309, 14770310.
- Na+ [extracellular] + threonine [cytosol] + tyrosine [extracellular] => Na+ [cytosol] + threonine [extracellular] + tyrosine [cytosol]. HMR_5704, encoded by Slc7a6. PMID 14770309, 14770310.
- Na+ [extracellular] + proline [cytosol] + threonine [extracellular] => Na+ [cytosol] + proline [extracellular] + threonine [cytosol]. HMR_5792, encoded by Slc7a6. PMID 14770309, 14770310.
- Na+ [extracellular] + proline [extracellular] + tryptophan [cytosol] => Na+ [cytosol] + proline [cytosol] + tryptophan [extracellular]. HMR_5742, encoded by Slc7a6. PMID 14770309, 14770310.
- Na+ [extracellular] + proline [cytosol] + tryptophan [extracellular] => Na+ [cytosol] + proline [extracellular] + tryptophan [cytosol]. HMR_5671, encoded by ENSHGLG00000006160 or Slc7a6 or Slc7a5. PMID 14770309, 14770310.
- Na+ [extracellular] + proline [extracellular] + tyrosine [cytosol] => Na+ [cytosol] + proline [cytosol] + tyrosine [extracellular]. HMR_5744, encoded by Slc7a6. PMID 14770309, 14770310.
- Na+ [extracellular] + proline [cytosol] + tyrosine [extracellular] => Na+ [cytosol] + proline [extracellular] + tyrosine [cytosol]. HMR_5701, encoded by Slc7a6. PMID 14770309, 14770310.
- Na+ [extracellular] + proline [extracellular] + valine [cytosol] => Na+ [cytosol] + proline [cytosol] + valine [extracellular]. HMR_5748, encoded by Slc7a6. PMID 14770309, 14770310.
- Na+ [extracellular] + proline [cytosol] + valine [extracellular] => Na+ [cytosol] + proline [extracellular] + valine [cytosol]. HMR_5777, encoded by Slc7a6. PMID 14770309, 14770310.
- Na+ [extracellular] + proline [extracellular] + threonine [cytosol] => Na+ [cytosol] + proline [cytosol] + threonine [extracellular]. HMR_5749, encoded by Slc7a6. PMID 14770309, 14770310.
- glutamate [mitochondria] + proline [cytosol] => glutamate [cytosol] + proline [mitochondria]. HMR_4963, no gene assigned. PMID 11004451, 8898903.
- cystine [extracellular] + glutamate [cytosol] => cystine [cytosol] + glutamate [extracellular]. HMR_4931, encoded by Slc3a2 and Slc7a11. PMID 14770309, 14770310.
- glutamate [extracellular] + H+ [extracellular] + K+ [cytosol] + 3 Na+ [extracellular] => glutamate [cytosol] + H+ [cytosol] + K+ [extracellular] + 3 Na+ [cytosol]. HMR_4932, encoded by ENSHGLG00000001256 or Slc1a6 or Slc1a2 or Slc1a3 or Slc1a1. PMID 14530974.
- ATP [cytosol] + glutamate [cytosol] + H2O [cytosol] => ADP [cytosol] + glutamate [extracellular] + H+ [cytosol] + Pi [cytosol]. HMR_5332, encoded by Slc17a8 or Slc17a6 or Slc17a7.
- glutamate [extracellular] + Na+ [extracellular] => glutamate [cytosol] + Na+ [cytosol]. HMR_5330, encoded by ENSHGLG00000001256 or Slc6a19 or Slc1a6 or Slc1a2 or Slc1a3 or Slc25a20 or Slc1a1. PMID 10823827.
- aspartate [mitochondria] + glutamate [cytosol] + H+ [inner mitochondria] => aspartate [cytosol] + glutamate [mitochondria] + H+ [mitochondria]. HMR_3825, encoded by Slc25a13 or Slc25a12. PMID 14598172, 18406340.
- aspartate [cytosol] => aspartate [extracellular]. HMR_9737, no gene assigned.
- aspartate [extracellular] + Na+ [extracellular] => aspartate [cytosol] + Na+ [cytosol]. HMR_5328, encoded by Slc1a6 or Slc1a2 or Slc1a3 or Slc25a20 or Slc1a1. PMID 10823827.
- 3-sulfinoalanine [cytosol] + aspartate [mitochondria] <=> 3-sulfinoalanine [mitochondria] + aspartate [cytosol]. HMR_3863, encoded by Slc25a13 or Slc25a12.
- 3-sulfinoalanine [mitochondria] + glutamate [cytosol] + H+ [inner mitochondria] => 3-sulfinoalanine [cytosol] + glutamate [mitochondria] + H+ [mitochondria]. HMR 3864, encoded by Slc25a13 or Slc25a12.
- aspartate [extracellular] + H+ [extracellular] + K+ [cytosol] + 3 Na+ [extracellular] => aspartate [cytosol] + H+ [cytosol] + K+ [extracellular] + 3 Na+ [cytosol]. HMR_5447, encoded by ENSHGLG00000001256 or Slc1a6 or Slc1a2 or Slc1a3 or Slc1a1. PMID 14530974.
- aspartate [extracellular] + Na+ [extracellular] + proline [cytosol] => aspartate [cytosol] + Na+ [cytosol] + proline [extracellular]. Aspartate Intake by System Asct-1 Transporter, encoded by Slc1a4. PMID 14502423, 11824937.
- H+ [extracellular] + proline [extracellular] => H+ [cytosol] + proline [cytosol]. HMR_6373, encoded by Slc36a4 or Slc36a2 or Slc36a1. PMID 12748860.
- proline [cytosol] + H+ [inner mitochondria] => H+ [mitochondria] + proline [mitochondria]. HMR_5125, no gene assigned. PMID 11004451.
- proline [mitochondria] + H+ [inner mitochondria] => H+ [mitochondria] + proline [cytosol]. HMR_5126, no gene assigned.
- H+ [lysosome] + proline [lysosome] <=> H+ [cytosol] + proline [cytosol]. Transport of L-Proline   via Proton Symport, Reversible, Lysosomal (EC 1.14.11.2), encoded by Slc36a1. PMID 11390972, 11959859.
- proline [cytosol] => proline [mitochondria]. Transport of L-Proline, Mitochondrial (EC 1.5.99.8), no gene assigned.
- glutamate [extracellular] + Na+ [extracellular] + proline [cytosol] => glutamate [cytosol] + Na+ [cytosol] + proline [extracellular]. Glutamate Intake by System Asct-1 Transporter, encoded by Slc1a4. PMID 14502423, 11824937.
- glutamate [cytosol] + H+ [cytosol] => glutamate [mitochondria] + H+ [mitochondria]. HMR_5122, encoded by Slc25a22 or Slc25a18. PMID 14598172, 8132483.
- glutamate [cytosol] <=> glutamate [endoplasmic reticulum]. HMR_8888, no gene assigned.
- glutamate [cytosol] + orotate [extracellular] <=> glutamate [extracellular] + orotate [cytosol]. Orotate-Glutamate Antiport (EC 3.1.1.31), encoded by Slc22a7.
- chloride [extracellular] + glutamate [extracellular] + Na+ [extracellular] => chloride [cytosol] + glutamate [cytosol] + Na+ [cytosol]. Glutamate Transport by B0At3, encoded by Cltrn and Slc6a18.
- orotate [cytosol] <=> orotate [extracellular]. HMR_4875, no gene assigned. PMID 7419607.
- H+ [extracellular] + orotate [extracellular] => H+ [cytosol] + orotate [cytosol]. Orotate Transporter, no gene assigned. PMID 21749716.
- 2 Na+ [extracellular] + proline [extracellular] => 2 Na+ [cytosol] + proline [cytosol]. HMR_8938, encoded by Slc6a7.
- chloride [extracellular] + Na+ [extracellular] + proline [extracellular] => chloride [cytosol] + Na+ [cytosol] + proline [cytosol]. HMR 9617, encoded by Slc6a7.
- chloride [extracellular] + 2 Na+ [extracellular] + proline [extracellular] => chloride [cytosol] + 2 Na+ [cytosol] + proline [cytosol]. Transport of L-Proline by the Apical Imino Amino Acid Transporters, encoded by Cltrn and ENSHGLG00000016753. PMID 19657969, 15632147, 18195088, 18400692.
- Na+ [extracellular] + threonine [extracellular] + valine [cytosol] => Na+ [cytosol] + threonine [cytosol] + valine [extracellular]. HMR_5794, encoded by Slc7a6. PMID 14770309, 14770310.
- Na+ [extracellular] + threonine [cytosol] + valine [extracellular] => Na+ [cytosol] + threonine [extracellular] + valine [cytosol]. HMR_5779, encoded by Slc7a6. PMID 14770309, 14770310.
- valine [cytosol] <=> valine [extracellular]. HMR_5089, encoded by (Slc3a2 and Slc7a8) or Slc7a7 or Slc7a2 or Slc7a3 or ENSHGLG00000006160 or Slc43a2 or Slc7a5 or Slc36a1 or ENSHGLG00000017819 or Slc7a1. PMID 12930836, 16288981, 911815, 10049700, 10574970, 11389679, 11557028, 11564694, 12824232, 14574404.
- Na+ [extracellular] + valine [extracellular] => Na+ [cytosol] + valine [cytosol]. HMR_5314, encoded by Slc6a15 or Slc6a19. PMID 12930836, 17322374.
- tryptophan [cytosol] + valine [extracellular] <=> tryptophan [extracellular] + valine [cytosol]. HMR_5529, encoded by ENSHGLG00000006160 or Abca1 or Slc7a5. PMID 14770309, 14770310.
- tryptophan [cytosol] <=> tryptophan [extracellular]. HMR_5080, encoded by (Slc3a2 and Slc7a8) or Slc16a10 or Slc7a7 or Slc7a2 or Slc7a3 or ENSHGLG00000006160 or Slc43a2 or Slc7a5 or Slc36a1 or ENSHGLG00000017819 or Slc7a1. PMID 12930836, 16288981, 911815, 10049700, 10574970, 11389679, 11557028, 11564694, 12824232, 14574404.
- Na+ [extracellular] + tryptophan [extracellular] => Na+ [cytosol] + tryptophan [cytosol]. HMR_5317, encoded by Slc6a19.
- tryptophan [cytosol] + tyrosine [extracellular] <=> tryptophan [extracellular] + tyrosine [cytosol]. HMR_5524, encoded by ENSHGLG00000006160 or Slc7a5. PMID 14770309, 14770310.
- Na+ [extracellular] + tryptophan [extracellular] + tyrosine [cytosol] => Na+ [cytosol] + tryptophan [cytosol] + tyrosine [extracellular]. HMR_5668, encoded by ENSHGLG00000006160 or Slc7a6 or Slc7a5. PMID 14770309, 14770310.
- Na+ [extracellular] + tryptophan [cytosol] + tyrosine [extracellular] => Na+ [cytosol] + tryptophan [extracellular] + tyrosine [cytosol]. HMR_5697, encoded by Slc7a6. PMID 14770309, 14770310.
- Na+ [extracellular] + tryptophan [extracellular] + valine [cytosol] => Na+ [cytosol] + tryptophan [cytosol] + valine [extracellular]. HMR_5673, encoded by ENSHGLG00000006160 or Slc7a6 or Slc7a5. PMID 14770309, 14770310.
- Na+ [extracellular] + tryptophan [cytosol] + valine [extracellular] => Na+ [cytosol] + tryptophan [extracellular] + valine [cytosol]. HMR_5772, encoded by Slc7a6. PMID 14770309, 14770310.
- tryptophan [cytosol] + 3-hydroxy-L-kynurenine [extracellular] <=> 3-hydroxy-L-kynurenine [cytosol] + tryptophan [extracellular]. Transport of 3-Hydroxy-L-Kynurenine, encoded by ENSHGLG00000006160 or Slc7a5.
- chloride [extracellular] + Na+ [extracellular] + tryptophan [extracellular] => chloride [cytosol] + Na+ [cytosol] + tryptophan [cytosol]. Tyrptophan Transport by B0At3, encoded by Cltrn and Slc6a18.
- tyrosine [cytosol] + valine [extracellular] <=> tyrosine [extracellular] + valine [cytosol]. HMR_5546, encoded by ENSHGLG00000006160 or Slc7a5. PMID 14770309, 14770310.
- tyrosine [cytosol] <=> tyrosine [extracellular]. HMR_5074, encoded by (Slc3a2 and Slc7a8) or Slc16a10 or Slc7a7 or Slc7a2 or Slc7a3 or ENSHGLG00000006160 or Slc43a2 or Slc7a5 or Slc36a1 or ENSHGLG00000017819 or Slc7a1. PMID 12930836, 16288981, 911815, 10049700, 10574970, 11389679, 11557028, 11564694, 12824232, 14574404.
- Na+ [extracellular] + tyrosine [extracellular] => Na+ [cytosol] + tyrosine [cytosol]. HMR_5318, encoded by Slc6a19.
- Na+ [extracellular] + tyrosine [cytosol] + valine [extracellular] => Na+ [cytosol] + tyrosine [extracellular] + valine [cytosol]. HMR_5774, encoded by Slc7a6. PMID 14770309, 14770310.
- Na+ [extracellular] + tyrosine [extracellular] + valine [cytosol] => Na+ [cytosol] + tyrosine [cytosol] + valine [extracellular]. HMR_5703, encoded by Slc7a6. PMID 14770309, 14770310.
- tyrosine [cytosol] + H+ [inner mitochondria] => H+ [mitochondria] + tyrosine [mitochondria]. HMR_5099, no gene assigned. PMID 12930836, 16288981, 911815, 10049700, 10574970, 11389679, 11557028, 11564694, 12824232, 14574404.
- tyrosine [cytosol] => tyrosine [mitochondria]. Vesicular Transport, no gene assigned. PMID 10049700, 10574970, 11389679, 11557028, 11564694, 12824232, 12930836, 14574404, 16288981, 911815.
- chloride [extracellular] + 2 Na+ [extracellular] + valine [extracellular] => chloride [cytosol] + 2 Na+ [cytosol] + valine [cytosol]. HMR_9598, encoded by Slc6a9.
- ornithine [extracellular] + valine [cytosol] => ornithine [cytosol] + valine [extracellular]. HMR_5951, encoded by Slc7a6 and Slc3a1 and ENSHGLG00000018693. PMID 14770309, 14770310.
- chloride [extracellular] + Na+ [extracellular] + valine [extracellular] => chloride [cytosol] + Na+ [cytosol] + valine [cytosol]. Valine Transport by B0At3, encoded by Cltrn and Slc6a18.
- valine [cytosol] + H+ [inner mitochondria] => H+ [mitochondria] + valine [mitochondria]. HMR_5118, no gene assigned.
- valine [cytosol] <=> valine [mitochondria]. Valine Reversible Mitochondrial Transport, no gene assigned. PMID 11004451.
- chloride [extracellular] + Na+ [extracellular] + tyrosine [extracellular] => chloride [cytosol] + Na+ [cytosol] + tyrosine [cytosol]. Tyrosine Transport by B0At3, encoded by Cltrn and Slc6a18.
- ornithine [extracellular] + threonine [cytosol] => ornithine [cytosol] + threonine [extracellular]. HMR_5952, encoded by Slc7a6 and Slc3a1 and ENSHGLG00000018693. PMID 14770309, 14770310.
- threonine [cytosol] => threonine [mitochondria]. HMR_5117, no gene assigned. PMID 911815, 12930836, 16288981.
- chloride [extracellular] + methionine [extracellular] + 2 Na+ [extracellular] => chloride [cytosol] + methionine [cytosol] + 2 Na+ [cytosol]. HMR_9597, encoded by Slc6a9.
- arginine [cytosol] + H+ [extracellular] + methionine [extracellular] => arginine [extracellular] + H+ [cytosol] + methionine [cytosol]. Transport of Methionine by Y+Lat1 Or Y+Lat2 with Symporter of H, encoded by (Slc3a2 and Slc7a6) or (Slc7a7 and Slc3a2). PMID 11546643, 18195088.
- chloride [extracellular] + methionine [extracellular] + Na+ [extracellular] => chloride [cytosol] + methionine [cytosol] + Na+ [cytosol]. Methionine Transport by B0At3, encoded by Cltrn and Slc6a18.
- arginine [cytosol] + H+ [extracellular] + phenylalanine [extracellular] => arginine [extracellular] + H+ [cytosol] + phenylalanine [cytosol]. Transport of Phenylalanine by Y+Lat1 Or Y+Lat2 with Symport of H, encoded by (Slc3a2 and Slc7a6) or (Slc7a7 and Slc3a2). PMID 11546643, 18195088.
- phenylalanine [cytosol] + H+ [inner mitochondria] => H+ [mitochondria] + phenylalanine [mitochondria]. HMR_5115, no gene assigned.
- phenylalanine [mitochondria] + H+ [inner mitochondria] => H+ [mitochondria] + phenylalanine [cytosol]. HMR_5116, no gene assigned.
- phenylalanine [cytosol] + 3-Methylhistidine [extracellular] <=> phenylalanine [extracellular] + 3-Methylhistidine [cytosol]. Transport of Methyl-Histidine by System L Transport (Lat2) (EC 3.1.1.4), no gene assigned. PMID 2506342.
- Na+ [cytosol] + 3-Methylhistidine [cytosol] <=> Na+ [extracellular] + 3-Methylhistidine [extracellular]. Transport of Methyl-Histidine by System N Transport (EC 3.1.1.4), no gene assigned. PMID 2506342.
- leucine [cytosol] + 3-Methylhistidine [extracellular] <=> leucine [extracellular] + 3-Methylhistidine [cytosol]. Transport of Methyl-Histidine by System L Transport (Lat1) (EC 3.1.1.4), no gene assigned. PMID 2506342.
- chloride [extracellular] + leucine [extracellular] + Na+ [extracellular] => chloride [cytosol] + leucine [cytosol] + Na+ [cytosol]. Leucine Transport by B0At3, encoded by Cltrn and Slc6a18.
- H2O + Leucylleucine <=> 2 leucine in the cytosol. Hydrolysis of Leucylleucine (EC 3.4.13), encoded by Lap3. PMID 1908238, 1931152.
- leucine [cytosol] + 3-O-methyldopa [extracellular] <=> 3-O-methyldopa [cytosol] + leucine [extracellular]. Transport of 3-O-Methyldopa, no gene assigned. PMID 2095572.
- 3-O-methyldopa [cytosol] => 3-O-methyldopa [mitochondria]. Transport of 3-Methoxy-Tyrosine into Mitochondrial, no gene assigned.
- chloride [extracellular] + Na+ [extracellular] + phenylalanine [extracellular] => chloride [cytosol] + Na+ [cytosol] + phenylalanine [cytosol]. Phenylalanine Transport by B0At3, encoded by Cltrn and Slc6a18.
- H+ [cytosol] + lysine [mitochondria] => H+ [mitochondria] + lysine [cytosol]. HMR_6321, encoded by ENSHGLG00000007678 or LOC101706049. PMID 14598172, 8132483.
- lysine [extracellular] + Na+ [extracellular] => lysine [cytosol] + Na+ [cytosol]. HMR_8917, encoded by ENSHGLG00000017486.
- chloride [extracellular] + lysine [extracellular] + 2 Na+ [extracellular] => chloride [cytosol] + lysine [cytosol] + 2 Na+ [cytosol]. HMR_9596, encoded by Slc6a9.
- histidine [cytosol] + H+ [inner mitochondria] => H+ [mitochondria] + histidine [mitochondria]. HMR_6325, encoded by LOC101706049.
- histidine [mitochondria] + H+ [inner mitochondria] => H+ [mitochondria] + histidine [cytosol]. HMR_6326, encoded by LOC101706049. PMID 14598172, 8132483.
- H+ [cytosol] + histidine [extracellular] + Na+ [extracellular] => H+ [extracellular] + histidine [cytosol] + Na+ [cytosol]. HMR_6384, encoded by Slc38a5 or Slc38a2. PMID 12845534.
- chloride [extracellular] + histidine [extracellular] + 2 Na+ [extracellular] => chloride [cytosol] + histidine [cytosol] + 2 Na+ [cytosol]. HMR 9593, encoded by Slc6a9.
- homoserine [extracellular] + Na+ [extracellular] => homoserine [cytosol] + Na+ [cytosol]. HMR_6379, encoded by Slc7a2 or Slc7a3 or Slc7a1. PMID 12845534, 10823827, 11452978, 15632147.
- homoserine [mitochondria] <=> homoserine [cytosol]. Transport of L-Homoserine, Mitochondrial, no gene assigned.
- H+ [cytosol] + homoserine [extracellular] + Na+ [extracellular] => H+ [extracellular] + homoserine [cytosol] + Na+ [cytosol]. HMR_6383, encoded by Slc7a2 or Slc7a3 or Slc7a1. PMID 12845534.
- sarcosine [cytosol] <=> sarcosine [extracellular]. HMR_4982, no gene assigned. PMID 11004451, 4684694, 5096515, 7388024.
- sarcosine [cytosol] <=> sarcosine [mitochondria]. HMR_8731, no gene assigned.
- sarcosine [cytosol] <=> sarcosine [peroxisome]. HMR_3850, no gene assigned.
- chloride [extracellular] + glycine [extracellular] + Na+ [extracellular] => chloride [cytosol] + glycine [cytosol] + Na+ [cytosol]. HMR_9616, encoded by Slc6a9 or Slc6a5.
- chloride [extracellular] + glutamine [extracellular] + Na+ [extracellular] => chloride [cytosol] + glutamine [cytosol] + Na+ [cytosol]. Glutamine Transport by B0At3, encoded by Cltrn and Slc6a18.
- putrescine [extracellular] <=> putrescine [cytosol]. Diffusion of Putriscine into the Endothelial Cells, no gene assigned. PMID 9505881, 11564949.
- putrescine [cytosol] <=> putrescine [mitochondria]. HMR_4959, no gene assigned. PMID 1526979.
- alanine [extracellular] + Na+ [extracellular] + trans-4-hydroxy-L-proline [cytosol] => alanine [cytosol] + Na+ [cytosol] + trans-4-hydroxy-L-proline [extracellular]. Transport of Hydroxy-Proline, encoded by Slc1a4. PMID 14502423, 17475673.
- chloride [extracellular] + 2 Na+ [extracellular] + trans-4-hydroxy-L-proline [extracellular] => chloride [cytosol] + 2 Na+ [cytosol] + trans-4-hydroxy-L-proline [cytosol]. Transport of L-Oh-Proline by the Apical Imino Amino Acid Transporters in Kidney And Intestine, encoded by Cltrn and ENSHGLG00000016753. PMID 19657969, 15632147, 18195088, 18400692, 19184091.
- trans-4-hydroxy-L-proline [extracellular] <=> trans-4-hydroxy-L-proline [mitochondria]. Transport of Trans-4-Hydroxy-L-Proline, no gene assigned.
- alanine [extracellular] + chloride [extracellular] + Na+ [extracellular] => alanine [cytosol] + chloride [cytosol] + Na+ [cytosol]. Alanine Transport by B0At3, encoded by Cltrn and Slc6a18.
- beta-alanine [extracellular] + chloride [extracellular] + 2 Na+ [extracellular] => beta-alanine [cytosol] + chloride [cytosol] + 2 Na+ [cytosol]. HMR_9601, encoded by ENSHGLG00000000641 or Slc6a9.
- ATP [cytosol] + 3 beta-alanine [cytosol] + H2O [cytosol] => ADP [cytosol] + 3 beta-alanine [extracellular] + H+ [cytosol] + Pi [cytosol]. HMR_7736, encoded by Slc32a1.
- beta-alanine [extracellular] => beta-alanine [cytosol]. HMR_4952, no gene assigned. PMID 10721894, 11787643, 12269802, 12504794, 16955229, 17401668, 18599538, 3132542, 487087, 551321, 6418146, 7731061, 8010975, 8382624, 8654117, 8899554, 911815, 917262.
- beta-alanine [cytosol] <=> beta-alanine [mitochondria]. HMR_4953, no gene assigned. PMID 10721894, 11787643, 12269802, 12504794, 16955229, 17401668, 18599538, 3132542, 487087, 551321, 6418146, 7731061, 8010975, 8382624, 8654117, 8899554, 911815, 917262.
- ATP [cytosol] + beta-alanine [cytosol] + H2O [cytosol] => ADP [cytosol] + beta-alanine [extracellular] + H+ [cytosol] + Pi [cytosol]. B-Alanine Secretion via Secretory Vesicle (ATP Driven) (EC 2.3.1.65), encoded by Slc32a1. PMID 12750892, 15383652.
- beta-alanine [extracellular] + 2 chloride [extracellular] + 3 Na+ [extracellular] => beta-alanine [cytosol] + 2 chloride [cytosol] + 3 Na+ [cytosol]. HMR 9602, encoded by ENSHGLG00000005175.
- beta-alanine [extracellular] + H+ [extracellular] => beta-alanine [cytosol] + H+ [cytosol]. Transport of Beta Alanine by Pat1 in Renal And Intestinal Cells, encoded by Slc36a1. PMID 17123464, 18400692, 15345686, 18195088.
- betaine [extracellular] + 2 chloride [extracellular] + 3 Na+ [extracellular] => betaine [cytosol] + 2 chloride [cytosol] + 3 Na+ [cytosol]. HMR 9603, encoded by ENSHGLG00000005175.
- 4-aminobutyrate [extracellular] + chloride [extracellular] + 2 Na+ [extracellular] => 4-aminobutyrate [cytosol] + chloride [cytosol] + 2 Na+ [cytosol]. HMR 9613, encoded by Slc6a1 or Slc6a11 or ENSHGLG00000013664.
- chloride [extracellular] + choline [extracellular] + Na+ [extracellular] => chloride [cytosol] + choline [cytosol] + Na+ [cytosol]. HMR 9620, encoded by ENSHGLG00000016611.
- choline [cytosol] <=> choline [extracellular]. HMR_4954, encoded by Slc44a1 or Slc44a5 or Slc44a3 or Slc44a2 or Slc22a2 or ENSHGLG00000017486 or Slc22a1 or ENSHGLG00000018523. PMID 16636297, 18632827, 8707261.
- choline [extracellular] + Na+ [extracellular] => choline [cytosol] + Na+ [cytosol]. HMR_7734, encoded by ENSHGLG00000016611.
- choline [cytosol] <=> choline [mitochondria]. HMR_8657, no gene assigned.
- choline [cytosol] <=> choline [nucleus]. HMR_8361, no gene assigned.
- choline [cytosol] <=> choline [Golgi apparatus]. HMR_8524, no gene assigned.
- choline [cytosol] <=> choline [endoplasmic reticulum]. HMR_8526, no gene assigned.
- 2 chloride [extracellular] + H2O [cytosol] => 2 chloride [cytosol] + H2O [extracellular]. Chloride Transport via Hydroxide Antiport (2:1) (EC 2.7.3.2), encoded by Slc26a6. PMID 12759755.
- chloride [extracellular] + Na+ [extracellular] + taurine [extracellular] => chloride [cytosol] + Na+ [cytosol] + taurine [cytosol]. Neurotransmitter:Sodium Symporter (Nss) Tcdb:2.A.22.3.3 (EC 2.3.1.86), encoded by ENSHGLG00000000641. PMID 12719981.
- taurine [cytosol] <=> taurine [peroxisome]. HMR_4986, encoded by ENSHGLG00000000641.
- Na+ [cytosol] + taurine [cytosol] <=> Na+ [peroxisome] + taurine [peroxisome]. HMR_5452, encoded by ENSHGLG00000000641.
- taurine [cytosol] => taurine [extracellular]. Secretion of Taurine, no gene assigned. PMID 14992263.
- 2 Na+ [extracellular] + taurine [extracellular] => 2 Na+ [cytosol] + taurine [cytosol]. HMR_5451, encoded by ENSHGLG00000000641.
- H+ [extracellular] + taurine [extracellular] => H+ [cytosol] + taurine [cytosol]. Transport of Taurine by Pat1, encoded by Slc36a1. PMID 19074966, 18195088, 18400692, 15345686, 17123464.
- chloride [extracellular] + 2 Na+ [extracellular] + guanidinoacetate [extracellular] => chloride [cytosol] + guanidinoacetate [cytosol] + 2 Na+ [cytosol]. Transport of Guanidinoacetic Acid, no gene assigned.
- guanidinoacetate [extracellular] <=> guanidinoacetate [cytosol]. Transport of Guanidinoacetic Acid, no gene assigned.
- L-cysteate [cytosol] => L-cysteate [mitochondria]. Transport of L-Cysteate, Diffusion, no gene assigned.
- malonate [cytosol] <=> malonate [extracellular]. HMR 7903, no gene assigned.
- prostaglandin G2 [cytosol] <=> prostaglandin G2 [endoplasmic reticulum]. HMR 1306, no gene assigned.
- ATP [cytosol] + glutathionyl-leukotriene C4 [cytosol] + H2O [cytosol] => ADP [cytosol] + glutathionyl-leukotriene C4 [extracellular] + H+ [cytosol] + Pi [cytosol]. HMR_5443, encoded by Abcc5.
- arachidonate [extracellular] + Na+ [extracellular] => arachidonate [cytosol] + Na+ [cytosol]. HMR_8943 (EC 6.2.1.-), encoded by Slc27a1 or Slc27a3 or Slc27a6 or Slc27a4.
- arachidonate [extracellular] + ATP [cytosol] + CoA [cytosol] => AMP [cytosol] + arachidonyl-CoA [cytosol] + PPi [cytosol]. Arachidonate (N-C18:1) Transport by FATP, encoded by Slc27a1 or Slc27a4.
- arachidonyl-CoA [cytosol] + ATP [cytosol] + H2O [cytosol] => ADP [cytosol] + arachidonyl-CoA [peroxisome] + H+ [cytosol] + Pi [cytosol]. HMR_3014, encoded by Slc6a8 or Idh3g or Bcap31 or Abcd1 or Srpk3 or Ssr4 or Pdzd4 or Plxnb3 or L1cam or Dusp9 or Pnck. PMID 18619829.
- arachidonyl-CoA [cytosol] <=> arachidonyl-CoA [peroxisome]. Fatty Acid Intracellular Transport (EC 2.3.1.21), no gene assigned.
- cholate [extracellular] + 2 Na+ [extracellular] => cholate [cytosol] + 2 Na+ [cytosol]. HMR_8660, encoded by Slc10a2 or Slc10a1.
- cholate [mitochondria] => cholate [cytosol]. Cholate Coenzyme A Ligase (EC 6.2.1.7), encoded by Slc27a5 or Slc27a2. PMID 12543708.
- 5beta-cholestane-3alpha,7alpha-diol [cytosol] <=> 5beta-cholestane-3alpha,7alpha-diol [mitochondria]. HMR_1679, no gene assigned. PMID 12543708.
- 3alpha,7alpha-dihydroxy-5beta-cholestanate [cytosol] <=> 3alpha,7alpha-dihydroxy-5beta-cholestanate [mitochondria]. HMR_1694 (EC 2.3.1.176, 2.3.1.16), encoded by Myo5b or Hadhb or Acaa1 or Acaa2 or LOC101714191. PMID 12543708.
- 3alpha,7alpha-dihydroxy-5beta-cholestanate [mitochondria] <=> 3alpha,7alpha-dihydroxy-5beta-cholestanate [peroxisome]. Lipid, Flip-Flop Intracellular Transport (EC 4.1.1.34), no gene assigned. PMID 12840657.
- 3alpha,7alpha-dihydroxy-5beta-cholestanate [cytosol] <=> 3alpha,7alpha-dihydroxy-5beta-cholestanate [endoplasmic reticulum]. HMR_1695, no gene assigned. PMID 12543708.
- 3alpha,7alpha-dihydroxy-5beta-cholestanate [cytosol] + ATP [cytosol] + H2O [cytosol] => 3alpha,7alpha-dihydroxy-5beta-cholestanate [peroxisome] + ADP [cytosol] + H+ [cytosol] + Pi [cytosol]. HMR_1696, encoded by Abcd3. PMID 17173541.
- 25(R)DHCA-CoA [cytosol] <=> 25(R)DHCA-CoA [peroxisome]. HMR 1701, no gene assigned. PMID 12543708.
- 25(R)DHCA-CoA [endoplasmic reticulum] + 2 ATP [endoplasmic reticulum] + 2 H2O [endoplasmic reticulum] => 25(R)DHCA-CoA [peroxisome] + 2 ADP [endoplasmic reticulum] + 2 H+ [endoplasmic reticulum] + 2 Pi [endoplasmic reticulum]. HMR_1702, no gene assigned. PMID 12543708, 17034878.
- chenodeoxycholoyl-CoA [cytosol] <=> chenodeoxycholoyl-CoA [peroxisome]. HMR_1717, no gene assigned. PMID 10884298, 6469982.
- chenodeoxycholoyl-CoA [cytosol] <=> chenodeoxycholoyl-CoA [endoplasmic reticulum]. HMR_1725, no gene assigned. PMID 10884298, 6469982.
- 5beta-cholestan-3alpha,7alpha,12alpha,24(S)-tetrol [cytosol] => 5beta-cholestan-3alpha,7alpha,12alpha,24(S)-tetrol [mitochondria]. HMR 1744, no gene assigned. PMID 12543708.
- 5beta-cholestan-3alpha,7alpha,24(S)-triol [cytosol] => 5beta-cholestan-3alpha,7alpha,24(S)-triol [mitochondria]. HMR 1745, no gene assigned. PMID 12543708.
- tetraHCA [mitochondria] => tetraHCA [cytosol]. HMR 1752, no gene assigned. PMID 12543708.
- 3,7,24THCA [mitochondria] => 3,7,24THCA [cytosol]. HMR 1753, no gene assigned. PMID 12543708.
- 25(R)TetraHCA-CoA [cytosol] => 25(R)TetraHCA-CoA [peroxisome]. HMR 1758, no gene assigned. PMID 12543708.
- 3,7,24THCA-CoA [cytosol] => 3,7,24THCA-CoA [peroxisome]. HMR 1759, no gene assigned. PMID 12543708.
- 27-hydroxycholesterol [cytosol] <=> 27-hydroxycholesterol [mitochondria]. HMR 1764, no gene assigned.
- 5beta-cholestane-3alpha,7alpha,12alpha,26-tetrol [cytosol] <=> 5beta-cholestane-3alpha,7alpha,12alpha,26-tetrol [mitochondria]. HMR_1772, no gene assigned. PMID 12543708.